Glycerophospholipid metabolism in Gulbenkiania mobilis

Class: Membrane lipid metabolism. Proteins placed by automatic annotation (unreviewed entries).

Member: glycerol-3-phosphate dehydrogenase [NAD(P)(+)] (EC 1.1.1.94); glycerol-3-phosphate dehydrogenase (NAD(+)) (EC 1.1.1.8). Genes: gpsA (Ga0061063_2318, A0A0K6H2W4)
  sn-glycerol 3-phosphate + NAD(+) = dihydroxyacetone phosphate + NADH + H(+) [RHEA:11092]
  sn-glycerol 3-phosphate + NADP(+) = dihydroxyacetone phosphate + NADPH + H(+) [RHEA:11096]
